Organism: Mus musculus
Source: Rat Genome Database disease ontology annotations
Evidence codes: ISO sequence orthology

Genes annotated directly (1):
- Uqcc2 (ubiquinol-cytochrome c reductase complex assembly factor 2): ISO from OMIM; ISO from ClinVar PMID:25741868

Disease: mitochondrial complex III deficiency nuclear type 7
A mitochondrial complex III deficiency that has material basis in homozygous mutation in the UQCC2 gene on chromosome 6p21.
Identifier: DOID:0080116
Synonyms: MC3DN7
Parent terms: is a mitochondrial complex III deficiency
